Cytoskeleton organisation > actin and tubulin folding > Prefoldin co-chaperone complex
Dioscorea dumetorum, MapMan bin assignment (PLAZA 5.0)

Identifier: 20.3.2
Parent bin: Cytoskeleton organisation > actin and tubulin folding
Child terms with annotated genes: Cytoskeleton organisation > actin and tubulin folding > Prefoldin co-chaperone complex > component PFD1 (2); Cytoskeleton organisation > actin and tubulin folding > Prefoldin co-chaperone complex > component PFD2 (2); Cytoskeleton organisation > actin and tubulin folding > Prefoldin co-chaperone complex > component PFD3 (2); Cytoskeleton organisation > actin and tubulin folding > Prefoldin co-chaperone complex > component PFD4 (2); Cytoskeleton organisation > actin and tubulin folding > Prefoldin co-chaperone complex > component PFD6 (2)

Cytoskeleton organisation > actin and tubulin folding > Prefoldin co-chaperone complex > component PFD1 (2):
DDU427G0018, DDU908G0003

Cytoskeleton organisation > actin and tubulin folding > Prefoldin co-chaperone complex > component PFD2 (2):
DDU182G0002, DDU059G0012

Cytoskeleton organisation > actin and tubulin folding > Prefoldin co-chaperone complex > component PFD3 (2):
DDU272G0246, DDU339G0003

Cytoskeleton organisation > actin and tubulin folding > Prefoldin co-chaperone complex > component PFD4 (2):
DDU242G0016, DDU506G0324

Cytoskeleton organisation > actin and tubulin folding > Prefoldin co-chaperone complex > component PFD6 (2):
- DDU280G0002
- DDU512G0181
